Organism: Anaerotignum lactatifermentans DSM 14214. Proteins placed by automatic annotation (unreviewed entries).

Sub-pathway: L-asparagine from L-aspartate (ammonia route)
Step 1 of 1: aspartate--ammonia ligase (EC 6.3.1.1). Genes: asnA (SAMN02745138_01803, A0A1M6SV61)
  L-aspartate + NH4(+) + ATP = L-asparagine + AMP + diphosphate + H(+) [RHEA:11372]

Pathway: L-asparagine biosynthesis (amino-acid biosynthesis) in Anaerotignum lactatifermentans DSM 14214.
